Peptide metabolism in Coprococcus eutactus ERR1022287
Subsystem of AGORA2 Coprococcus eutactus ERR1022287, a genome-scale metabolic model of Coprococcus eutactus ERR1022287, version 2.01. It holds 18 reactions and 4 genes.

1. Hydrolysis of L-alanyl-L-aspartate (ALAASP1c), EC 3.4.11.23
   L-alanyl-L-aspartate + H2O <-> L-alanine + L-aspartate  (cytosol)
   Genes: (ERR1022287.contigs.RAST.CDS.1638 or ERR1022287.contigs.RAST.CDS.767) or ERR1022287.contigs.RAST.CDS.2231 or ERR1022287.contigs.RAST.CDS.2619

2. Hydrolysis of L-alanyl-L-glutamine (ALAGLN1c), EC 3.4.11.23
   L-alanyl-L-glutamine + H2O <-> L-alanine + L-glutamine  (cytosol)
   Genes: (ERR1022287.contigs.RAST.CDS.1638 or ERR1022287.contigs.RAST.CDS.767) or ERR1022287.contigs.RAST.CDS.2231 or ERR1022287.contigs.RAST.CDS.2619

3. Hydrolysis of L-alanyl-L-glutamate (ALAGLU1c), EC 3.4.11.23
   L-alanyl-L-glutamate + H2O <-> L-alanine + L-glutamate  (cytosol)
   Genes: (ERR1022287.contigs.RAST.CDS.1638 or ERR1022287.contigs.RAST.CDS.767) or ERR1022287.contigs.RAST.CDS.2231 or ERR1022287.contigs.RAST.CDS.2619

4. Hydrolysis of L-alanylglycine (ALAGLY1c), EC 3.4.11.23
   L-alanylglycine + H2O <-> L-alanine + Glycine  (cytosol)
   Genes: (ERR1022287.contigs.RAST.CDS.767 or ERR1022287.contigs.RAST.CDS.1638) or ERR1022287.contigs.RAST.CDS.2231 or ERR1022287.contigs.RAST.CDS.2619

5. Hydrolysis of L-alanyl-L-histidine (ALAHIS1c), EC 3.4.11.23
   L-alanyl-L-histidine + H2O <-> L-alanine + L-histidine  (cytosol)
   Genes: (ERR1022287.contigs.RAST.CDS.1638 or ERR1022287.contigs.RAST.CDS.767) or ERR1022287.contigs.RAST.CDS.2231 or ERR1022287.contigs.RAST.CDS.2619

6. Hydrolysis of L-alanyl-L-leucine (ALALEU1c), EC 3.4.11.23
   L-alanyl-L-leucine + H2O <-> L-alanine + L-leucine  (cytosol)
   Genes: (ERR1022287.contigs.RAST.CDS.767 or ERR1022287.contigs.RAST.CDS.1638) or ERR1022287.contigs.RAST.CDS.2231 or ERR1022287.contigs.RAST.CDS.2619

7. Hydrolysis of L-alanyl-L-threonine (ALATHR1c), EC 3.4.11.23
   L-alanyl-L-threonine + H2O <-> L-alanine + L-threonine  (cytosol)
   Genes: (ERR1022287.contigs.RAST.CDS.1638 or ERR1022287.contigs.RAST.CDS.767) or ERR1022287.contigs.RAST.CDS.2231 or ERR1022287.contigs.RAST.CDS.2619

8. Hydrolysis of L-methionyl-L-alanine (METALA1c), EC 3.4.11.23
   H2O + L-methionyl-L-alanine <-> L-alanine + L-methionine  (cytosol)
   Genes: (ERR1022287.contigs.RAST.CDS.767 or ERR1022287.contigs.RAST.CDS.1638) or ERR1022287.contigs.RAST.CDS.2231 or ERR1022287.contigs.RAST.CDS.2619

9. Hydrolysis of Glycyl-L-methionine (GLYMET1c), EC 3.4.11.23
   Glycyl-L-methionine + H2O <-> Glycine + L-methionine  (cytosol)
   Genes: (ERR1022287.contigs.RAST.CDS.1638 or ERR1022287.contigs.RAST.CDS.767) or ERR1022287.contigs.RAST.CDS.2231 or ERR1022287.contigs.RAST.CDS.2619

10. Hydrolysis of Glycyl-L-asparagine (GLYASN1c), EC 3.4.11.23
   Glycyl-L-asparagine + H2O <-> L-asparagine + Glycine  (cytosol)
   Genes: (ERR1022287.contigs.RAST.CDS.1638 or ERR1022287.contigs.RAST.CDS.767) or ERR1022287.contigs.RAST.CDS.2231 or ERR1022287.contigs.RAST.CDS.2619

11. Hydrolysis of Glycyl-L-aspartate (GLYASP1c), EC 3.4.11.23
   Glycyl-L-aspartate + H2O <-> L-aspartate + Glycine  (cytosol)
   Genes: (ERR1022287.contigs.RAST.CDS.767 or ERR1022287.contigs.RAST.CDS.1638) or ERR1022287.contigs.RAST.CDS.2231 or ERR1022287.contigs.RAST.CDS.2619

12. Hydrolysis of Glycyl-L-glutamine (GLYGLN1c), EC 3.4.11.23
   Glycyl-L-glutamine + H2O <-> L-glutamine + Glycine  (cytosol)
   Genes: (ERR1022287.contigs.RAST.CDS.1638 or ERR1022287.contigs.RAST.CDS.767) or ERR1022287.contigs.RAST.CDS.2231 or ERR1022287.contigs.RAST.CDS.2619

13. Hydrolysis of Glycyl-L-glutamate (GLYGLU1c), EC 3.4.11.23
   Glycyl-L-glutamate + H2O <-> L-glutamate + Glycine  (cytosol)
   Genes: (ERR1022287.contigs.RAST.CDS.767 or ERR1022287.contigs.RAST.CDS.1638) or ERR1022287.contigs.RAST.CDS.2231 or ERR1022287.contigs.RAST.CDS.2619

14. Hydrolysis of Glycylleucine (GLYLEUHYDROc), EC 3.4.11.2
   Glycylleucine + H2O <-> Glycine + L-leucine  (cytosol)
   Genes: (ERR1022287.contigs.RAST.CDS.767 or ERR1022287.contigs.RAST.CDS.1638) or ERR1022287.contigs.RAST.CDS.2231 or ERR1022287.contigs.RAST.CDS.2619

15. Hydrolysis of Glycylphenylalanine (GLYPHEHYc), EC 3.4.11.2
   Glycylphenylalanine + H2O <-> Glycine + L-phenylalanine  (cytosol)
   Genes: (ERR1022287.contigs.RAST.CDS.767 or ERR1022287.contigs.RAST.CDS.1638) or ERR1022287.contigs.RAST.CDS.2231 or ERR1022287.contigs.RAST.CDS.2619

16. Hydrolysis of Prolylglycine (GLYPROPRO1c), EC 3.4.13.18
   Glycylproline + H2O <-> Glycine + L-proline  (cytosol)
   Genes: (ERR1022287.contigs.RAST.CDS.1638 or ERR1022287.contigs.RAST.CDS.767) or ERR1022287.contigs.RAST.CDS.2231 or ERR1022287.contigs.RAST.CDS.2619

17. Hydrolysis of Glycyl-L-tyrosine (GLYTYR1c), EC 3.4.11.23
   Glycyl-L-tyrosine + H2O <-> Glycine + L-tyrosine  (cytosol)
   Genes: (ERR1022287.contigs.RAST.CDS.767 or ERR1022287.contigs.RAST.CDS.1638) or ERR1022287.contigs.RAST.CDS.2231 or ERR1022287.contigs.RAST.CDS.2619

18. Gly-Cys aminopeptidase (AMPTASEGC)
   Gly-Cys + H2O -> L-cysteine + Glycine  (cytosol)
   Genes: (ERR1022287.contigs.RAST.CDS.767 or ERR1022287.contigs.RAST.CDS.1638) or ERR1022287.contigs.RAST.CDS.2231 or ERR1022287.contigs.RAST.CDS.2619